A KEGG organism pathway
Organism: Candidatus Endomicrobiellum trichonymphae Rs-D17 genomovar Ri2008 (Prokaryotes > Bacteria > Elusimicrobiota > Endomicrobiellum)
Genes are placed on KEGG's reference pathway by orthology. The organism may not use every step.
Only part of this genome's gene assignments is listed here.

[Reactions]
- Enzyme N6-(dihydrolipoyl)lysine => Enzyme N6-(lipoyl)lysine. Enzyme N6-(dihydrolipoyl)lysine + NAD+ <=> Enzyme N6-(lipoyl)lysine + NADH + H+ (R07618, EC 1.8.1.4). Catalysed by dihydrolipoyl dehydrogenase: TGRD_413.

This pathway is Lysine degradation - Candidatus Endomicrobiellum trichonymphae Rs-D17 genomovar Ri2008.
KEGG pathway rsd00310
Class: Metabolism > Amino acid metabolism
